2-deoxy-D-ribose 1-phosphate degradation in Anabaena cylindrica PCC 7122

Class: Carbohydrate degradation. Proteins placed by automatic annotation (unreviewed entries).

Sub-pathway: D-glyceraldehyde 3-phosphate and acetaldehyde from 2-deoxy-alpha-D-ribose 1-phosphate
Step 2 of 2: deoxyribose-phosphate aldolase (EC 4.1.2.4). Genes: deoC (Anacy_3907, K9ZKI2)
  2-deoxy-D-ribose 5-phosphate = D-glyceraldehyde 3-phosphate + acetaldehyde [RHEA:12821]
